One subsystem of EMBL GEMs Propionivibrio dicarboxylicus DSM 5885, a genome-scale metabolic model of Propionivibrio dicarboxylicus DSM 5885: 26 reactions and 35 genes.
The model file names no subsystems; reactions are grouped by the subsystem or pathway that their identifiers have in BiGG, VMH, KEGG or MetaCyc, so a group may be only a fragment of its pathway.

1. ATP synthase (four protons for one ATP) (periplasm), EC 3.6.3.14
   ADP [cytosol] + Phosphate [cytosol] + 4 H+ [periplasm] -> ATP [cytosol] + 3 H+ [cytosol] + H2O [cytosol]
   Genes: WP_091932817.1 and WP_091932819.1 and WP_091932823.1 and WP_091932826.1 and WP_091932830.1 and WP_091932834.1 and WP_091932837.1 and WP_091932840.1

2. Calcium transport via ABC system, EC 3.6.3.8
   ATP [cytosol] + H2O [cytosol] + Calcium [extracellular space] -> ADP [cytosol] + Calcium [cytosol] + H+ [cytosol] + Phosphate [cytosol]
   Genes: WP_091936468.1

3. Cytochrome oxidase bd (ubiquinol-8: 2 protons)
   2 H+ [cytosol] + 0.5 O2 [cytosol] + Ubiquinol-8 [cytosol] -> H2O [cytosol] + Ubiquinone-8 [cytosol] + 2 H+ [extracellular space]
   Genes: WP_091935843.1 and WP_091935845.1

4. Cytochrome oxidase bd (ubiquinol-8: 2 protons) (periplasm)
   2 H+ [cytosol] + 0.5 O2 [cytosol] + Ubiquinol-8 [cytosol] -> H2O [cytosol] + Ubiquinone-8 [cytosol] + 2 H+ [periplasm]
   Genes: (WP_091935843.1 and WP_091935845.1) or (WP_091935843.1 and WP_091937596.1)

5. Glycerol-3-phosphate dehydrogenase (ubiquinone-8)
   Glycerol 3-phosphate + Ubiquinone-8 -> Dihydroxyacetone phosphate + Ubiquinol-8  (cytosol)
   Genes: WP_091937232.1

6. L-Lactate dehydrogenase (ubiquinone), EC 1.1.2.3
   L-Lactate + Ubiquinone-8 -> Pyruvate + Ubiquinol-8  (cytosol)
   Genes: WP_091935087.1

7. NADPH Quinone Reductase (Ubiquinone-8)
   H+ + Nicotinamide adenine dinucleotide phosphate - reduced + Ubiquinone-8 -> Nicotinamide adenine dinucleotide phosphate + Ubiquinol-8  (cytosol)
   Genes: WP_091938684.1

8. NAD transhydrogenase, EC 1.6.1.3
   Nicotinamide adenine dinucleotide + Nicotinamide adenine dinucleotide phosphate - reduced -> Nicotinamide adenine dinucleotide - reduced + Nicotinamide adenine dinucleotide phosphate  (cytosol)
   Genes: WP_091939983.1 and WP_091939985.1

9. Nitrate reductase (Ubiquinol-8)
   2 H+ [cytosol] + Nitrate [cytosol] + Ubiquinol-8 [cytosol] -> H2O [cytosol] + Nitrite [cytosol] + Ubiquinone-8 [cytosol] + 2 H+ [extracellular space]
   Genes: WP_091935889.1 and WP_091935891.1 and WP_091935893.1 and WP_091935895.1

10. Nitrate reductase (Ubiquinol-8) (periplasm)
   2 H+ [cytosol] + Nitrate [cytosol] + Ubiquinol-8 [cytosol] -> H2O [cytosol] + Nitrite [cytosol] + Ubiquinone-8 [cytosol] + 2 H+ [periplasm]
   Genes: WP_091935889.1 and WP_091935891.1 and WP_091935893.1 and WP_091935895.1

11. QRr
   H+ + Nicotinamide adenine dinucleotide phosphate - reduced + Ubiquinone -> Nicotinamide adenine dinucleotide phosphate + Ubiquinol  (cytosol)
   Genes: WP_091938434.1

12. Tetrathionate Dehydrogenase ubiquinone 8  periplasm
   Ubiquinol-8 [cytosol] + Tetrathionate [periplasm] -> Ubiquinone-8 [cytosol] + 2 H+ [periplasm] + 2 Thiosulfate [periplasm]

13. NAD(P) transhydrogenase, EC 1.6.1.1
   Nicotinamide adenine dinucleotide - reduced [cytosol] + Nicotinamide adenine dinucleotide phosphate [cytosol] + 2 H+ [extracellular space] -> 2 H+ [cytosol] + Nicotinamide adenine dinucleotide [cytosol] + Nicotinamide adenine dinucleotide phosphate - reduced [cytosol]
   Genes: WP_091939983.1 and WP_091939985.1

14. NAD(P) transhydrogenase (periplasm), EC 1.6.1.1
   Nicotinamide adenine dinucleotide - reduced [cytosol] + Nicotinamide adenine dinucleotide phosphate [cytosol] + 2 H+ [periplasm] -> 2 H+ [cytosol] + Nicotinamide adenine dinucleotide [cytosol] + Nicotinamide adenine dinucleotide phosphate - reduced [cytosol]
   Genes: WP_091939983.1 and WP_091939985.1

15. Thioredoxin reductase (NADPH), EC 1.8.1.9
   H+ + Nicotinamide adenine dinucleotide phosphate - reduced + Oxidized thioredoxin -> Nicotinamide adenine dinucleotide phosphate + Reduced thioredoxin  (cytosol)
   Genes: WP_091932110.1 or WP_091935834.1 or WP_091936324.1 or WP_091937606.1 or WP_091938683.1 or (WP_091935265.1 and WP_091936324.1) or (WP_091936324.1 and WP_091937606.1)

16. CYO1a
   2 H+ [cytosol] + 2 Ferricytochrome c [cytosol] + Ubiquinol [cytosol] -> 2 H+ [extracellular space] + 2 Ferrocytochrome c C42H53FeN8O6S2 [cytosol] + Ubiquinone [cytosol]

17. CYO1b
   0.5 O2 + 2 Ferrocytochrome c C42H53FeN8O6S2 -> H2O + 2 Ferricytochrome c  (cytosol)
   Genes: WP_091935298.1 and WP_091935301.1 and WP_091935303.1 and WP_091935310.1

18. CYO1 KT
   2 H+ [cytosol] + Ubiquinol-8 [cytosol] + 2 Ferricytochrome c [cytosol] -> Ubiquinone-8 [cytosol] + 2 H+ [periplasm] + 2 Ferrocytochrome c C42H53FeN8O6S2 [cytosol]
   Genes: WP_091934141.1 and WP_091934144.1 and WP_091934713.1

19. Cytochrome oxidase bd (menaquinol-8: 2 protons) (periplasm)
   2 H+ [cytosol] + Menaquinol 8 [cytosol] + 0.5 O2 [cytosol] -> H2O [cytosol] + Menaquinone 8 [cytosol] + 2 H+ [periplasm]
   Genes: WP_091935843.1 and WP_091935845.1

20. Glycerol-3-phosphate dehydrogenase (menaquinone-8)
   Glycerol 3-phosphate + Menaquinone 8 -> Dihydroxyacetone phosphate + Menaquinol 8  (cytosol)
   Genes: WP_091937232.1

21. Nitrate reductase (Menaquinol-8)
   2 H+ [cytosol] + Menaquinol 8 [cytosol] + Nitrate [cytosol] -> H2O [cytosol] + Menaquinone 8 [cytosol] + Nitrite [cytosol] + 2 H+ [extracellular space]
   Genes: WP_091935889.1 and WP_091935891.1 and WP_091935893.1 and WP_091935895.1

22. L-Lactate dehydrogenase (menaquinone), EC 1.1.2.3
   L-Lactate + Menaquinone 8 -> Menaquinol 8 + Pyruvate  (cytosol)
   Genes: WP_091935087.1

23. Nitrate reductase (Menaquinol-8) (periplasm)
   2 H+ [cytosol] + Menaquinol 8 [cytosol] + Nitrate [cytosol] -> H2O [cytosol] + Menaquinone 8 [cytosol] + Nitrite [cytosol] + 2 H+ [periplasm]
   Genes: WP_091935889.1 and WP_091935891.1 and WP_091935893.1 and WP_091935895.1

24. Trimethylamine N-oxide reductase (menaquinol 8) (periplasm)
   Menaquinol 8 [cytosol] + H+ [periplasm] + Trimethylamine N-oxide [periplasm] -> Menaquinone 8 [cytosol] + H2O [periplasm] + Trimethylamine [periplasm]

25. Dimethyl sulfoxide reductase (Demethylmenaquinol 8) (periplasm)
   2-Demethylmenaquinol 8 [cytosol] + Dimethyl sulfoxide [periplasm] -> 2-Demethylmenaquinone 8 [cytosol] + Dimethyl sulfide [periplasm] + H2O [periplasm]

26. Glycerol-3-phosphate dehydrogenase (demethylmenaquinone-8), EC 1.1.99.5
   2-Demethylmenaquinone 8 + Glycerol 3-phosphate -> 2-Demethylmenaquinol 8 + Dihydroxyacetone phosphate  (cytosol)
   Genes: WP_091937232.1

Genes: WP_091932817.1, WP_091932819.1, WP_091932823.1, WP_091932826.1, WP_091932830.1, WP_091932834.1, WP_091932837.1, WP_091932840.1, WP_091936468.1, WP_091935298.1, WP_091935301.1, WP_091935303.1, WP_091935310.1, WP_091934141.1, WP_091934144.1, WP_091934713.1, WP_091935843.1, WP_091935845.1, WP_091937596.1, WP_091937232.1, WP_091935087.1, WP_091938684.1, WP_091939983.1, WP_091939985.1, WP_091935889.1, WP_091935891.1, WP_091935893.1, WP_091935895.1, WP_091938434.1, WP_091932110.1, WP_091935834.1, WP_091936324.1, WP_091937606.1, WP_091938683.1, WP_091935265.1

Subsystem: Oxidative Phosphorylation